KBase model GCF_000015005.1: Taurine and hypotaurine metabolism
Organism: Mycolicibacterium smegmatis MC2 155
3 reactions and 4 genes.
The model file names no subsystems; reactions are grouped by the subsystem or pathway that their identifiers have in BiGG, VMH, KEGG or MetaCyc, so a group may be only a fragment of its pathway.

reaction | equation | compartment | EC | gene rule | PMID
rxn00225_c0: ATP:acetate phosphotransferase | ATP + Acetate <-> ADP + Acetylphosphate | cytosol | 2.7.2.1, 2.7.2.15 | MSMEG_0784 | -
rxn00173_c0: acetyl-CoA:phosphate acetyltransferase | Phosphate + Acetyl-CoA <-> CoA + Acetylphosphate | cytosol | 2.3.1.8 | MSMEG_0783 | -
rxn03630_c0: Taurine, 2-oxoglutarate:O2 oxidoreductase (sulfite-forming) | O2 + 2-Oxoglutarate + Taurine -> CO2 + Succinate + Sulfite + Aminoacetaldehyde | cytosol | 1.14.11.17 | MSMEG_3870 and MSMEG_0181 | -